Glycine and Serine Metabolism in Streptomyces acidiscabies 84 104
Subsystem of EMBL GEMs Streptomyces acidiscabies 84 104, a genome-scale metabolic model of Streptomyces acidiscabies 84 104. It holds 10 reactions and 14 genes.
The model file names no subsystems; reactions are grouped by the subsystem or pathway that their identifiers have in BiGG, VMH, KEGG or MetaCyc, so a group may be only a fragment of its pathway.

- NADP+ + D-Serine <=> 2-Aminomalonate semialdehyde + H+ + NADPH in the cytosol. D-serine dehydrogenase, encoded by ACSCB5_RS13985 [WP_010353907_1].
- NADP+ + L-Serine <=> 2-Aminomalonate semialdehyde + H+ + NADPH in the cytosol. L-serine dehydrogenase (EC 1.1.1.276), encoded by ACSCB5_RS13985 [WP_010353907_1].
- ATP + (R)-Glycerate => D-Glycerate 2-phosphate + ADP + H+ in the cytosol. Glycerate kinase (EC 2.7.1.31), encoded by ACSCB5_RS03405 [WP_010355078_1].
- 3-Phospho-D-glycerate + NAD+ => 3-Phosphohydroxypyruvate + H+ + NADH in the cytosol. Phosphoglycerate dehydrogenase (EC 1.1.1.95), encoded by ACSCB5_RS00075 [WP_010352662_1] or serA [WP_010356902_1] or ACSCB5_RS46390 [WP_010357092_1].
- 3-Phosphohydroxypyruvate + L-Glutamate => 2-Oxoglutarate + O-Phospho-L-serine in the cytosol. Phosphoserine transaminase (EC 2.6.1.52), encoded by serC [WP_010351270_1].
- H2O + O-Phospho-L-serine => Phosphate + L-Serine in the cytosol. Phosphoserine phosphatase (L-serine) (EC 3.1.3.3), encoded by serB [WP_010355637_1] or ACSCB5_RS14165 [WP_075661321_1].
- L-Serine + 5,6,7,8-Tetrahydrofolate <=> Glycine + H2O + 5,10-Methylenetetrahydrofolate in the cytosol. Glycine hydroxymethyltransferase, reversible (EC 2.1.2.1), encoded by ACSCB5_RS12220 [WP_010351835_1] or glyA [WP_010356141_1] or glyA [WP_010357472_1].
- Acetyl-CoA + Glycine <=> L-2-Amino-3-oxobutanoate + CoA in the cytosol. Glycine C-acetyltransferase (EC 2.3.1.37), encoded by ACSCB5_RS01500 [WP_010356659_1].
- L-Serine => Ammonium + Pyruvate in the cytosol. L-serine deaminase (EC 4.3.1.19), encoded by ilvA [WP_010354610_1] or ACSCB5_RS07945 [WP_010356843_1].
- NAD+ + L-Threonine => L-2-Amino-3-oxobutanoate + H+ + NADH in the cytosol. L-threonine dehydrogenase (EC 1.1.1.103), encoded by tdh [WP_010356658_1].